A KEGG organism pathway
Organism: Streptomyces sirii (Prokaryotes > Bacteria > Actinomycetota > Streptomyces)
Genes are placed on KEGG's reference pathway by orthology. The organism may not use every step.
Only part of this genome's gene assignments is listed here.

[Reaction sequence 1]
1) Glycine + Lipoylprotein <=> [Protein]-S8-aminomethyldihydrolipoyllysine + CO2 (R03425, EC 1.4.4.2). Catalysed by glycine cleavage system P protein (glycine dehydrogenase): gcvP (WAB15_06535).
2) [Protein]-S8-aminomethyldihydrolipoyllysine + Tetrahydrofolate <=> Dihydrolipoylprotein + 5,10-Methylenetetrahydrofolate + Ammonia (R04125, EC 2.1.2.10). Catalysed by glycine cleavage system T protein (aminomethyltransferase): gcvT (WAB15_28440).
3) Dihydrolipoylprotein => Lipoylprotein. Dihydrolipoylprotein + NAD+ <=> Lipoylprotein + NADH + H+ (R03815, EC 1.8.1.4). Catalysed by dihydrolipoyl dehydrogenase: lpdA (WAB15_12225), lpdA (WAB15_31555), lpdA (WAB15_32825).
4) From the substrate of step 2: Glycine + Tetrahydrofolate => Ammonia + 5,10-Methylenetetrahydrofolate. Glycine + Tetrahydrofolate + NAD+ <=> 5,10-Methylenetetrahydrofolate + Ammonia + CO2 + NADH + H+ (R01221, EC 1.4.1.27). Catalysed by glycine cleavage system P protein (glycine dehydrogenase): gcvP; dihydrolipoyl dehydrogenase: lpdA; glycine cleavage system T protein (aminomethyltransferase): gcvT; glycine cleavage system H protein: gcvH (WAB15_28435).

[Reaction sequence 2 (genes listed for only part of it)]
1) Betaine => N,N-Dimethylglycine. Reaction R13016.
2) N,N-Dimethylglycine => Sarcosine. Reaction R01564 or R01565 or R13028.
3) Sarcosine => Glycine. Sarcosine + H2O + Oxygen <=> Glycine + Formaldehyde + Hydrogen peroxide (R00610, EC 1.5.3.1). Catalysed by sarcosine oxidase: solA (WAB15_05655), solA (WAB15_17575).
4) Glycine <=> L-Serine. 5,10-Methylenetetrahydrofolate + Glycine + H2O <=> Tetrahydrofolate + L-Serine (R00945, EC 2.1.2.1). Catalysed by glycine hydroxymethyltransferase: glyA (WAB15_25650), glyA (WAB15_27865), glyA (WAB15_28430), glyA (WAB15_34810).
5) L-Serine => Pyruvate. L-Serine <=> Pyruvate + Ammonia (R00220, EC 4.3.1.19). Catalysed by threonine dehydratase: ilvA (WAB15_26240).

[Reaction sequence 3 (genes listed for only part of it)]
1) 3-Phospho-D-glycerate <=> 3-Phosphonooxypyruvate. 3-Phospho-D-glycerate + NAD+ <=> 3-Phosphonooxypyruvate + NADH + H+ (R01513, EC 1.1.1.95). Catalysed by D-3-phosphoglycerate dehydrogenase / 2-oxoglutarate reductase: serA (WAB15_28715).
2) 3-Phosphonooxypyruvate <=> O-Phospho-L-serine. O-Phospho-L-serine + 2-Oxoglutarate <=> 3-Phosphonooxypyruvate + L-Glutamate (R04173, EC 2.6.1.52). Catalysed by phosphoserine aminotransferase: serC (WAB15_24970).
3) O-Phospho-L-serine => L-Serine. Reaction R00582.

[Further reactions]
- L-2,4-Diaminobutanoate => N(gamma)-Acetyldiaminobutyrate. L-2,4-Diaminobutanoate + Acetyl-CoA <=> N(gamma)-Acetyldiaminobutyrate + CoA (R06978, EC 2.3.1.178). Catalysed by L-2,4-diaminobutyric acid acetyltransferase: ectA (WAB15_10710).
- L-Homoserine => O-Phospho-L-homoserine. ATP + L-Homoserine <=> ADP + O-Phospho-L-homoserine (R01771, EC 2.7.1.39). Catalysed by homoserine kinase: thrB (WAB15_27825).
- O-Phospho-L-homoserine => L-Threonine. O-Phospho-L-homoserine + H2O <=> L-Threonine + Orthophosphate (R01466, EC 4.2.3.1). Catalysed by threonine synthase: thrC (WAB15_24690), thrC (WAB15_27820).
- Glycine => Guanidinoacetate. L-Arginine + Glycine <=> L-Ornithine + Guanidinoacetate (R00565, EC 2.1.4.1). Catalysed by glycine amidinotransferase: WAB15_01795.
- L-Threonine => 2-Oxobutanoate. L-Threonine <=> 2-Oxobutanoate + Ammonia (R00996, EC 4.3.1.19). Catalysed by threonine dehydratase: ilvA.
- L-Threonine => L-2-Amino-3-oxobutanoic acid. L-Threonine + NAD+ <=> L-2-Amino-3-oxobutanoic acid + NADH + H+ (R01465, EC 1.1.1.103). Catalysed by threonine 3-dehydrogenase: tdh (WAB15_05965).
- L-Serine => Phosphatidylserine. CDP-diacylglycerol + L-Serine <=> CMP + Phosphatidylserine (R01800, EC 2.7.8.8). Catalysed by CDP-diacylglycerol---serine O-phosphatidyltransferase: pssA (WAB15_32895).
- L-Serine => L-Tryptophan. L-Serine + Indoleglycerol phosphate <=> L-Tryptophan + D-Glyceraldehyde 3-phosphate + H2O (R02722, EC 4.2.1.20). Catalysed by tryptophan synthase alpha chain: trpA (WAB15_11485).
- D-Glycerate => 2-Phospho-D-glycerate. D-Glycerate + ATP <=> 2-Phospho-D-glycerate + ADP (R08572, EC 2.7.1.165). Catalysed by glycerate 2-kinase: WAB15_32890.

Name of this pathway: Glycine, serine and threonine metabolism - Streptomyces sirii
KEGG pathway ssir00260
Class: Metabolism > Amino acid metabolism

[Modules complete in this genome]
- Ectoine biosynthesis, aspartate => ectoine (M00033)
- Glycine cleavage system (M00621)
